Organism: Zea mays

Receptors in cell-cell communication lists:
1. B4FMV3: listed by PlantPhoneDB; from orthologs
2. B4FVZ9: listed by PlantPhoneDB; from orthologs

Ligand: A7LHM3